Organism: Punica granatum
Source: MapMan bin assignment (PLAZA 5.0)

Genes assigned to this bin (1):
- PGR119G1432

MapMan bin: Protein translocation > endoplasmic reticulum > co-translational insertion system > accessory component TPR7
Identifier: 23.3.1.6
Parent bin: Protein translocation > endoplasmic reticulum > co-translational insertion system
